Terpenoid backbone biosynthesis - Aquitalea sp. USM4
KEGG pathway aqs00900
Organism: Aquitalea sp. USM4 (Prokaryotes > Bacteria > Betaproteobacteria > Aquitalea)
Projected from a reference pathway through KEGG orthologs, so not all of it need apply to this organism.
Class: Metabolism > Metabolism of terpenoids and polyketides

Terpenoids, also known as isoprenoids, are a large class of natural products consisting of isoprene (C5) units. There are two biosynthetic pathways, the mevalonate pathway and the non-mevalonate pathway or the MEP/DOXP pathway, for the terpenoid building blocks: isopentenyl diphosphate (IPP) and dimethylallyl diphosphate (DMAPP). The action of prenyltransferases then generates higher-order building blocks: geranyl diphosphate (GPP), farsenyl diphosphate (FPP), and geranylgeranyl diphosphate (GGPP), which are the precursors of monoterpenoids (C10), sesquiterpenoids (C15), and diterpenoids (C20), respectively. Condensation of these building blocks gives rise to the precursors of sterols (C30) and carotenoids (C40). The MEP/DOXP pathway is absent in higher animals and fungi, but in green plants the MEP/DOXP and mevalonate pathways co-exist in separate cellular compartments. The MEP/DOXP pathway, operating in the plastids, is responsible for the formation of essential oil monoterpenes and linalyl acetate, some sesquiterpenes, diterpenes, and carotenoids and phytol. The mevalonate pathway, operating in the cytosol, gives rise to triterpenes, sterols, and most sesquiterpenes.

C5 isoprenoid biosynthesis, non-mevalonate pathway (module M00096, partly present)
(1) D-Glyceraldehyde 3-phosphate + Pyruvate <=> 1-Deoxy-D-xylulose 5-phosphate. Pyruvate + D-Glyceraldehyde 3-phosphate <=> 1-Deoxy-D-xylulose 5-phosphate + CO2 (R05636, EC 2.2.1.7). Catalysed by 1-deoxy-D-xylulose-5-phosphate synthase: DKK66_13970.
(2) 1-Deoxy-D-xylulose 5-phosphate => 2-C-Methyl-D-erythritol 4-phosphate. 2-C-Methyl-D-erythritol 4-phosphate + NADP+ <=> 1-Deoxy-D-xylulose 5-phosphate + NADPH + H+ (R05688, EC 1.1.1.267). Catalysed by 1-deoxy-D-xylulose-5-phosphate reductoisomerase: DKK66_18070.
(3) 2-C-Methyl-D-erythritol 4-phosphate => 4-(Cytidine 5'-diphospho)-2-C-methyl-D-erythritol. 2-C-Methyl-D-erythritol 4-phosphate + CTP <=> 4-(Cytidine 5'-diphospho)-2-C-methyl-D-erythritol + Diphosphate (R05633, EC 2.7.7.60). Catalysed by 2-C-methyl-D-erythritol 4-phosphate cytidylyltransferase: DKK66_02800.
(4) 4-(Cytidine 5'-diphospho)-2-C-methyl-D-erythritol => 2-Phospho-4-(cytidine 5'-diphospho)-2-C-methyl-D-erythritol. 4-(Cytidine 5'-diphospho)-2-C-methyl-D-erythritol + ATP <=> 2-Phospho-4-(cytidine 5'-diphospho)-2-C-methyl-D-erythritol + ADP (R05634, EC 2.7.1.148). Catalysed by 4-diphosphocytidyl-2-C-methyl-D-erythritol kinase: DKK66_10030.
(5) 2-Phospho-4-(cytidine 5'-diphospho)-2-C-methyl-D-erythritol => 2-C-Methyl-D-erythritol 2,4-cyclodiphosphate. 2-Phospho-4-(cytidine 5'-diphospho)-2-C-methyl-D-erythritol <=> 2-C-Methyl-D-erythritol 2,4-cyclodiphosphate + CMP (R05637, EC 4.6.1.12). Catalysed by 2-C-methyl-D-erythritol 2,4-cyclodiphosphate synthase: DKK66_02795.
(6) 2-C-Methyl-D-erythritol 2,4-cyclodiphosphate => 1-Hydroxy-2-methyl-2-butenyl 4-diphosphate. 2-C-Methyl-D-erythritol 2,4-cyclodiphosphate + 2 Reduced ferredoxin <=> 1-Hydroxy-2-methyl-2-butenyl 4-diphosphate + H2O + 2 Oxidized ferredoxin (R08689, EC 1.17.7.1). Catalysed by (E)-4-hydroxy-3-methylbut-2-enyl-diphosphate synthase: ispG (DKK66_02340). Alternatively: 1-Hydroxy-2-methyl-2-butenyl 4-diphosphate + H2O + Oxidized flavodoxin <=> 2-C-Methyl-D-erythritol 2,4-cyclodiphosphate + Reduced flavodoxin (R10859, EC 1.17.7.3). Catalysed by (E)-4-hydroxy-3-methylbut-2-enyl-diphosphate synthase: ispG.
(7) 1-Hydroxy-2-methyl-2-butenyl 4-diphosphate => Isopentenyl diphosphate. 1-Hydroxy-2-methyl-2-butenyl 4-diphosphate + 2 Reduced ferredoxin + 2 H+ <=> Isopentenyl diphosphate + 2 Oxidized ferredoxin + H2O (R05884, EC 1.17.7.4). Catalysed by 4-hydroxy-3-methylbut-2-en-1-yl diphosphate reductase: DKK66_11785.
(8) Isopentenyl diphosphate <=> Dimethylallyl diphosphate. Reaction R01123. No gene is listed for this step.

C10-C20 isoprenoid biosynthesis, bacteria (module M00364, partly present)
(1) Dimethylallyl diphosphate + Isopentenyl diphosphate => Geranyl diphosphate. Dimethylallyl diphosphate + Isopentenyl diphosphate <=> Diphosphate + Geranyl diphosphate (R01658, EC 2.5.1.1). Catalysed by farnesyl diphosphate synthase: DKK66_13975.
(2) Geranyl diphosphate + Isopentenyl diphosphate => trans,trans-Farnesyl diphosphate. Geranyl diphosphate + Isopentenyl diphosphate <=> Diphosphate + trans,trans-Farnesyl diphosphate (R02003, EC 2.5.1.10). Catalysed by farnesyl diphosphate synthase: DKK66_13975.
(3) trans,trans-Farnesyl diphosphate + Isopentenyl diphosphate => Geranylgeranyl diphosphate. Reaction R02061. No gene is listed for this step.

Further reactions
* Acetyl-CoA <=> Acetoacetyl-CoA. 2 Acetyl-CoA <=> CoA + Acetoacetyl-CoA (R00238, EC 2.3.1.9). Catalysed by acetyl-CoA C-acetyltransferase: DKK66_00305, DKK66_13935, DKK66_14275.
* trans-Anhydromevalonate 5-phosphate => Isopentenyl phosphate. trans-Anhydromevalonate 5-phosphate <=> Isopentenyl phosphate + CO2 (R12895, EC 4.1.1.126). Catalysed by flavin prenyltransferase: DKK66_03560.
* 1-Hydroxy-2-methyl-2-butenyl 4-diphosphate => Dimethylallyl diphosphate. Dimethylallyl diphosphate + 2 Oxidized ferredoxin + H2O <=> 1-Hydroxy-2-methyl-2-butenyl 4-diphosphate + 2 Reduced ferredoxin + 2 H+ (R08210, EC 1.17.7.4). Catalysed by 4-hydroxy-3-methylbut-2-en-1-yl diphosphate reductase: DKK66_11785.
* trans,trans-Farnesyl diphosphate => di-trans,poly-cis-Undecaprenyl diphosphate. trans,trans-Farnesyl diphosphate + 8 Isopentenyl diphosphate <=> di-trans,poly-cis-Undecaprenyl diphosphate + 8 Diphosphate (R06447, EC 2.5.1.31). Catalysed by undecaprenyl diphosphate synthase: DKK66_18080.
* trans,trans-Farnesyl diphosphate => all-trans-Octaprenyl diphosphate. trans,trans-Farnesyl diphosphate + 5 Isopentenyl diphosphate <=> all-trans-Octaprenyl diphosphate + 5 Diphosphate (R09248, EC 2.5.1.90). Catalysed by octaprenyl-diphosphate synthase: DKK66_09610.
* S-Farnesyl protein => Protein C-terminal S-farnesyl-L-cysteine. S-Farnesyl protein + H2O <=> Protein C-terminal S-farnesyl-L-cysteine + Peptide (R09845, EC 3.4.24.84). Catalysed by STE24 endopeptidase: DKK66_18150.

Compounds on the reference map, across all species
Pyruvate; Acetyl-CoA; D-Glyceraldehyde 3-phosphate; Isopentenyl diphosphate; Dimethylallyl diphosphate; Acetoacetyl-CoA; Geranyl diphosphate; Geranylgeranyl diphosphate; (S)-3-Hydroxy-3-methylglutaryl-CoA; (R)-Mevalonate; trans,trans-Farnesyl diphosphate; (R)-5-Phosphomevalonate; (2E,6E)-Farnesol; (R)-5-Diphosphomevalonate; all-trans-Hexaprenyl diphosphate; cis-1,4-Polyisoprene; 2-trans,6-trans-Farnesal; all-trans-Nonaprenyl diphosphate; all-trans-Octaprenyl diphosphate; all-trans-Heptaprenyl diphosphate; Protein C-terminal S-farnesyl-L-cysteine; di-trans,poly-cis-Undecaprenyl diphosphate; Protein C-terminal S-farnesyl-L-cysteine methyl ester; Phytyl diphosphate; ditrans,polycis-Polyprenyl diphosphate; Polyprenol; 2-C-Methyl-D-erythritol 4-phosphate; 4-(Cytidine 5'-diphospho)-2-C-methyl-D-erythritol; 2-Phospho-4-(cytidine 5'-diphospho)-2-C-methyl-D-erythritol; 1-Deoxy-D-xylulose 5-phosphate; 2-C-Methyl-D-erythritol 2,4-cyclodiphosphate; 1-Hydroxy-2-methyl-2-butenyl 4-diphosphate; Isoprene; 2-cis,6-trans-Farnesyl diphosphate; all-trans-Decaprenyl diphosphate; trans,octacis-Decaprenyl diphosphate; Farnesylcysteine; 2-cis,6-cis-Farnesyl diphosphate; tritrans,heptacis-Undecaprenyl diphosphate; trans,polycis-Polyprenyl diphosphate; S-Farnesyl protein; trans,trans-Farnesyl phosphate; Isopentenyl phosphate; (R)-Mevalonate 3-phosphate; (R)-Mevalonate 3,5-bisphosphate; trans-Anhydromevalonate 5-phosphate

Related pathways
* Glycolysis / Gluconeogenesis; Ubiquinone and other terpenoid-quinone biosynthesis; Cysteine and methionine metabolism; Carotenoid biosynthesis
